Organism: Mus musculus (translated from human by orthology)

Regulation collected from pathway and interaction resources:
1. Cdk5 (Cyclin-dependent kinase 5) inhibits [this gene product] [SIGNOR; PMID 24662752]
2. Cenpk activates [this gene product] [HPRD, Lit-BM-17, SIGNOR; PMID 10996314]
3. Gm49325 acts on [this gene product] [HPRD, HPRD-phos; PMID 16442531]
4. Sox10 (Transcription factor SOX-10) activates [this gene product] [SPIKE; PMID 17084361]
5. Sumo1 (Small ubiquitin-related modifier 1) acts on [this gene product] [HPRD, HPRD-phos; PMID 16442531]
6. Sumo2 (Small ubiquitin-related modifier 2) acts on [this gene product] [HPRD, HPRD-phos; PMID 16442531]
7. Sumo3 acts on [this gene product] [HPRD, HPRD-phos; PMID 16442531]
8. Ube2i (SUMO-conjugating enzyme UBC9) inhibits [this gene product] [SIGNOR; PMID 16442531]
9. Ar (Androgen receptor) regulates transcription of [this gene product] [HOCOMOCO, HTRIdb, ReMap, DoRothEA confidence C; PMID 20610535]
10. Cebpb (CCAAT/enhancer-binding protein beta) induces transcription of [this gene product] [ExTRI, GEREDB, NTNU.Curated, ReMap, DoRothEA confidence D; PMID 17433257]
11. E2f4 (Transcription factor E2F4) regulates transcription of [this gene product] [HTRIdb; PMID 17531812]
12. Mkx induces transcription of [this gene product] [ExTRI, GOA; PMID 22923612]
13. Prdm1 (PR domain zinc finger protein 1) represses transcription of [this gene product] [ExTRI, NTNU.Curated; PMID 18535625]
14. Snai2 (Zinc finger protein SNAI2) induces transcription of [this gene product] [NTNU.Curated; PMID 21645238]
15. Wwtr1 (WW domain-containing transcription regulator protein 1) represses transcription of [this gene product] [Pavlidis2021; PMID 29511023]
16. Yap1 (Transcriptional coactivator YAP1) represses transcription of [this gene product] [Pavlidis2021; PMID 29511023]
17. Transcription factors without a cited paper, each regulates transcription of [this gene product]: Sox10 [ReMap, TFe, DoRothEA confidence A]
18. Phosphorylation at Thr119 by Cdk5 [PhosphoSite]
19. Sumoylation at Lys366 by Sumo2 [HPRD; PMID 16442531]; Sumo3 [HPRD; PMID 16442531]; Gm49325 [HPRD; PMID 16442531]; Sumo1 [HPRD; PMID 16442531]
20. Sumoylation at Lys404 by Sumo2 [HPRD; PMID 16442531]; Sumo3 [HPRD; PMID 16442531]; Gm49325 [HPRD; PMID 16442531]
21. Sumoylation at Lys417 by Sumo2 [HPRD; PMID 16442531]; Sumo3 [HPRD; PMID 16442531]; Gm49325 [HPRD; PMID 16442531]
22. Binding partners, no direction known: Ctbp2 [HPRD, Lit-BM-17, SPIKE; PMID 11504872, 16713569]

Target: Sox6
Identifier: P40645
Protein name: Transcription factor SOX-6